A KEGG organism pathway
Organism: Bubalus kerabau (carabao) (Eukaryotes > Animals > Mammals > Artiodactyla)
Projected from a reference pathway through KEGG orthologs, so not all of it need apply to this organism.
Only part of this genome's gene assignments is listed here.

Interactions and regulation (reference wiring, genes placed by orthology):
IL2 group (IL2, IL4, IL7, IL9, IL15, IL21, TSLP) activates the complex of IL2RA group (IL2RA, IL2RB, IL4R, IL7R, IL15RA, IL21R, CRLF2, 129638133 [IL9R]) + JAK1/JAK3.
The complex of IL2RA group + JAK1/JAK3 activates STAT1 group (STAT1, STAT3, STAT6, 129648975 [STAT5A], 129648976 [STAT5B]) by phosphorylation.
STAT1 group changes state to STAT1 group.
STAT1 group induces expression of CISH, SOCS1 group (SOCS1, SOCS2, SOCS3, SOCS4, SOCS5, SOCS6, SOCS7), BCL2, BCL2L1, MCL1, PIM1, MYC, CCND2, CDKN1A and GFAP.
CISH inhibits STAT1 group, 129648975 [STAT5A]/129648976 [STAT5B], STAT1/STAT3/STAT6, STAT3, STAT3/STAT4, STAT3/129648975 [STAT5A]/129648976 [STAT5B], STAT1/STAT2 and STAT1/STAT3.
STAT3 changes state to STAT3.
STAT3 induces expression of CISH, SOCS1 group, BCL2, BCL2L1, MCL1, PIM1, MYC, CCND2, CDKN1A and GFAP.
SOCS1 group inhibits JAK1/JAK3, JAK2, the complex of JAK1/JAK2 + TYK2, the complex of JAK1/JAK3 + TYK2, the complex of JAK2 + TYK2, the complex of JAK1 + TYK2 and JAK1/JAK2.
JAK1/JAK3 activates PTPN11 and PIK3CA group (PIK3CA, PIK3CB, PIK3CD, PIK3R2, PIK3R1, PIK3R3) by phosphorylation.
PIK3CA group indirectly activates AKT2/AKT1/AKT3.
AKT2/AKT1/AKT3 indirectly activates MTOR.
The complex of JAK1/JAK3 + TYK2 activates PTPN11 and PIK3CA group by phosphorylation.
The complex of JAK1/JAK2 + TYK2 activates PTPN11 and PIK3CA group by phosphorylation.
JAK2 activates PTPN11 and PIK3CA group by phosphorylation.
The complex of JAK1 + TYK2 activates PTPN11 and PIK3CA group by phosphorylation.
The complex of JAK2 + TYK2 activates PTPN11 and PIK3CA group by phosphorylation.
JAK1/JAK2 activates PTPN11 and PIK3CA group by phosphorylation.
STAT1/STAT3/STAT6 changes state to STAT1/STAT3/STAT6.
STAT1/STAT3/STAT6 induces expression of CISH, SOCS1 group, BCL2, BCL2L1, MCL1, PIM1, MYC, CCND2, CDKN1A and GFAP.
129648975 [STAT5A]/129648976 [STAT5B] changes state to 129648975 [STAT5A]/129648976 [STAT5B].
129648975 [STAT5A]/129648976 [STAT5B] induces expression of CISH, SOCS1 group, BCL2, BCL2L1, MCL1, PIM1, MYC, CCND2, CDKN1A and GFAP.
STAT1/STAT2 changes state to STAT1/STAT2.
STAT1/STAT2 induces expression of CISH, SOCS1 group, BCL2, BCL2L1, MCL1, PIM1, MYC, CCND2, CDKN1A and GFAP.
STAT3/129648975 [STAT5A]/129648976 [STAT5B] changes state to STAT3/129648975 [STAT5A]/129648976 [STAT5B].
STAT3/129648975 [STAT5A]/129648976 [STAT5B] induces expression of CISH, SOCS1 group, BCL2, BCL2L1, MCL1, PIM1, MYC, CCND2, CDKN1A and GFAP.
STAT3/STAT4 changes state to STAT3/STAT4.
STAT3/STAT4 induces expression of CISH, SOCS1 group, BCL2, BCL2L1, MCL1, PIM1, MYC, CCND2, CDKN1A and GFAP.
STAT1/STAT3 changes state to STAT1/STAT3.
STAT1/STAT3 induces expression of CISH, SOCS1 group, BCL2, BCL2L1, MCL1, PIM1, MYC, CCND2, CDKN1A and GFAP.
STAT1/STAT3 changes state to STAT1/STAT3.
STAT1/STAT3 induces expression of CISH, SOCS1 group, BCL2, BCL2L1, MCL1, PIM1, MYC, CCND2, CDKN1A and GFAP.
PTPN2 inhibits JAK1/JAK3, JAK2, the complex of JAK1/JAK2 + TYK2, the complex of JAK1/JAK3 + TYK2, the complex of JAK2 + TYK2, the complex of JAK1 + TYK2 and JAK1/JAK2 by dephosphorylation.
IL5/CSF2/129642101 [IL3] activates the complex of JAK2 + IL3RA/CSF2RB/129638586 [CSF2RA].
The complex of JAK2 + IL3RA/CSF2RB/129638586 [CSF2RA] activates 129648975 [STAT5A]/129648976 [STAT5B] by phosphorylation.
IL6 group (IL6, IL13, IL27, LIF, CNTF) activates the complex of JAK1/JAK2 + IL4R group (IL4R, IL6R, IL6ST, IL11RA, IL13RA1, IL13RA2, IL31RA, OSMR, CNTFR) + TYK2.
The complex of JAK1/JAK2 + IL4R group + TYK2 activates STAT1/STAT3/STAT6 by phosphorylation.
IL10 group (IL10, IL19, IL22, IL20, IL24, IL26) activates the complex of IL10RA group (IL10RA, IL20RA, IL20RB, IL22RA1, IL22RA2) + JAK1/JAK3 + TYK2.
The complex of IL10RA group + JAK1/JAK3 + TYK2 activates STAT3 by phosphorylation.
PTPN2 inhibits STAT1 group, 129648975 [STAT5A]/129648976 [STAT5B], STAT1/STAT3/STAT6, STAT3, STAT3/STAT4, STAT3/129648975 [STAT5A]/129648976 [STAT5B], STAT1/STAT2 and STAT1/STAT3 by dephosphorylation.
PIAS1 group (PIAS1, PIAS2, PIAS3, PIAS4) inhibits STAT1 group, 129648975 [STAT5A]/129648976 [STAT5B], STAT1/STAT3/STAT6, STAT3, STAT3/STAT4, STAT3/129648975 [STAT5A]/129648976 [STAT5B], STAT1/STAT2 and STAT1/STAT3.
IL12A/IL12B/IL23A activates the complex of JAK2 + IL12RB1/IL12RB2/IL23R + TYK2.
The complex of JAK2 + IL12RB1/IL12RB2/IL23R + TYK2 activates STAT3/STAT4 by phosphorylation.
EPO group (EPO, THPO, LEP, 129651162 [GH], 129647442 [PRL]) activates the complex of JAK2 + EPOR group (EPOR, GHR, PRLR, MPL, CSF3R, LEPR).
The complex of JAK2 + EPOR group activates STAT3/129648975 [STAT5A]/129648976 [STAT5B] by phosphorylation.
IFNE group (IFNE, IFNK, 129651528 [IFNB], 129651532 [IFNB], 129649924 [IFNW], 129651497 [IFNW], 129651502 [IFNW], 129651503 [IFNW], 129651522 [IFNW]) activates the complex of JAK1 + IFNAR1/IFNAR2/IFNLR1 + TYK2.
The complex of JAK1 + IFNAR1/IFNAR2/IFNLR1 + TYK2 activates STAT1/STAT2 by phosphorylation.
CREBBP/EP300 activates STAT1 group, 129648975 [STAT5A]/129648976 [STAT5B], STAT1/STAT3/STAT6, STAT3, STAT3/STAT4, STAT3/129648975 [STAT5A]/129648976 [STAT5B], STAT1/STAT2 and STAT1/STAT3.
IFNG activates the complex of JAK1/JAK2 + IFNGR1/IFNGR2.
The complex of JAK1/JAK2 + IFNGR1/IFNGR2 activates STAT1/STAT3 by phosphorylation.
EGF/PDGFA/PDGFB activates the complex of JAK1/JAK2 + EGFR/PDGFRA/PDGFRB.
The complex of JAK1/JAK2 + EGFR/PDGFRA/PDGFRB activates STAT1/STAT3 by phosphorylation.
The complex of GRB2 + PTPN11 activates SOS2/SOS1.
SOS2/SOS1 activates HRAS.
HRAS activates RAF1.

Genes:
PIK3CA (129643848): phosphatidylinositol-4,5-bisphosphate 3-kinase catalytic subunit alpha/beta/delta [K00922; EC 2.7.1.153]
PIK3CB (129644127): phosphatidylinositol-4,5-bisphosphate 3-kinase catalytic subunit alpha/beta/delta [K00922; EC 2.7.1.153]
PIK3CD (129653077): phosphatidylinositol-4,5-bisphosphate 3-kinase catalytic subunit alpha/beta/delta [K00922; EC 2.7.1.153]
BCL2 (129636234): apoptosis regulator Bcl-2 [K02161]
MCL1 (129654778): myeloid leukemia cell differntiation protein MCL-1 [K02539]
PIK3R2 (129623668): phosphoinositide-3-kinase regulatory subunit alpha/beta/delta [K02649]
PIK3R1 (129633234): phosphoinositide-3-kinase regulatory subunit alpha/beta/delta [K02649]
PIK3R3 (129655509): phosphoinositide-3-kinase regulatory subunit alpha/beta/delta [K02649]
HRAS (129652171): GTPase HRas [K02833]
SOS2 (129621308): son of sevenless [K03099]
SOS1 (129622942): son of sevenless [K03099]
EGF (129657394): epidermal growth factor [K04357]
PDGFA (129637453): platelet-derived growth factor subunit A [K04359]
EGFR (129634993): epidermal growth factor receptor [K04361; EC 2.7.10.1]
PDGFRA (129657862): platelet-derived growth factor receptor alpha [K04363; EC 2.7.10.1]
GRB2 (129648635): growth factor receptor-bound protein 2 [K04364]
RAF1 (129634939): RAF proto-oncogene serine/threonine-protein kinase [K04366; EC 2.7.11.1]
MYC (129626603): Myc proto-oncogene protein [K04377]
JAK2 (129650039): Janus kinase 2 [K04447; EC 2.7.10.2]
AKT2 (129630832): RAC serine/threonine-protein kinase [K04456; EC 2.7.11.1]
AKT1 (129633877): RAC serine/threonine-protein kinase [K04456; EC 2.7.11.1]
AKT3 (129652971): RAC serine/threonine-protein kinase [K04456; EC 2.7.11.1]
CREBBP (129637428): E1A/CREB-binding protein [K04498; EC 2.3.1.48]
EP300 (129641838): E1A/CREB-binding protein [K04498; EC 2.3.1.48]
BCL2L1 (129625823): Bcl-2-like 1 (apoptosis regulator Bcl-X) [K04570]
IFNG (129641652): interferon gamma [K04687]
STAT3 (129648973): signal transducer and activator of transcription 3 [K04692]
SOCS1 (129637851): suppressor of cytokine signaling 1 [K04694]
SOCS2 (129655296): suppressor of cytokine signaling 2 [K04695]
SOCS3 (129648704): suppressor of cytokine signaling 3 [K04696]
SOCS4 (129621554): suppressor of cytokine signaling 4 [K04697]
SOCS5 (129623022): suppressor of cytokine signaling 5 [K04698]
SOCS6 (129635757): suppressor of cytokine signaling 6/7 [K04699]
SOCS7 (129649065): suppressor of cytokine signaling 6/7 [K04699]
CISH (129635220): cytokine inducible SH2-containing protein [K04701]
PIM1 (129645959): proto-oncogene serine/threonine-protein kinase Pim-1 [K04702; EC 2.7.11.1]
PIAS1 (129620950): E3 SUMO-protein ligase PIAS1 [K04706; EC 2.3.2.-]
129642101: interleukin 3 [K04736]
IL3RA (129640257): interleukin 3 receptor alpha [K04737]
CSF2RB (129647039): cytokine receptor common subunit beta [K04738]
IL6R (129654689): interleukin 6 receptor [K05055]
IL11RA (129651670): interleukin 11 receptor alpha [K05056]
OSMR (129633383): oncostatin M receptor [K05057]
CNTFR (129650427): ciliary neurotrophic factor receptor [K05059]
IL6ST (129633270): interleukin 6 signal transducer [K05060]
CSF3R (129655687): granulocyte colony-stimulating factor receptor [K05061]
LEPR (129656200): leptin receptor [K05062]
IL12RB1 (129659474): interleukin 12 receptor beta-1 [K05063]
IL12RB2 (129655301): interleukin 12 receptor beta-2 [K05064]
IL23R (129656196): interleukin 23 receptor [K05065]
129638586: granulocyte-macrophage colony-stimulating factor receptor alpha [K05066]
IL2RA (129625333): interleukin 2 receptor alpha [K05068]
IL2RB (129641459): interleukin 2 receptor beta [K05069]
IL4R (129637298): interleukin 4 receptor [K05071]
IL7R (129632997): interleukin 7 receptor [K05072]
129638133: interleukin 9 receptor [K05073]
IL15RA (129625331): interleukin 15 receptor alpha [K05074]
IL21R (129637646): interleukin 21 receptor [K05075]
IL13RA1 (129638930): interleukin 13 receptor alpha-1 [K05076]
IL13RA2 (129639254): interleukin 13 receptor alpha-2 [K05077]
CRLF2 (129640258): thymic stromal-derived lymphopoietin receptor [K05078]
EPOR (129626053): erythropoietin receptor [K05079]
GHR (129633090): growth hormone receptor [K05080]
PRLR (129632907): prolactin receptor [K05081]
MPL (129655572): thrombopoietin receptor [K05082]
PDGFRB (129635465): platelet-derived growth factor receptor beta [K05089; EC 2.7.10.1]
IFNAR1 (129643319): interferon receptor 1 [K05130]
IFNAR2 (129643320): interferon receptor 2 [K05131]
IFNGR1 (129620057): interferon gamma receptor 1 [K05132]
IFNGR2 (129643318): interferon gamma receptor 2 [K05133]
IL10RA (129628753): interleukin 10 receptor alpha [K05134]
IL20RA (129620055): interleukin 20 receptor alpha [K05136]
IL20RB (129644142): interleukin 20 receptor beta [K05137]
IL22RA1 (129647931): interleukin 22 receptor alpha 1 [K05138]
IL22RA2 (129619449): interleukin 22 receptor alpha 2 [K05139]
IFNLR1 (129647048): interferon lambda receptor 1 [K05140]
IL6 (129659014): interleukin 6 [K05405]
IL12A (129644949): interleukin 12A [K05406]
129651528: interferon beta-3 [K05415]
129651532: interferon beta-3 [K05415]
LIF (129630036): leukemia inhibitory factor [K05419]
CNTF (129627715): ciliary neurotrophic factor [K05420]
LEP (129658631): leptin [K05424]
IL12B (129642273): interleukin 12B [K05425]
IL23A (129649977): interleukin 23 subunit alpha [K05426]
CSF2 (129642099): granulocyte-macrophage colony-stimulating factor [K05427]
IL5 (129642097): interleukin 5 [K05428]
IL2 (129629707): interleukin 2 [K05429]
IL4 (129642095): interleukin 4 [K05430]
IL7 (129626836): interleukin 7 [K05431]
IL9 (129642218): interleukin 9 [K05432]
IL15 (129630011): interleukin 15 [K05433]
IL21 (129630079): interleukin 21 [K05434]
IL13 (129642096): interleukin 13 [K05435]
TSLP (129642321): thymic stromal lymphopoietin [K05436]
EPO (129638081): erythropoietin [K05437]
129651162: growth hormone [K05438]
129647442: chorionic somatomammotropin hormone 2 [K05439]
129649924: interferon omega-1-like [K05440]
129651497: interferon omega-1-like [K05440]
129651502: interferon omega-1-like [K05440]
129651503: interferon omega-1-like [K05440]
129651522: interferon omega-1-like [K05440]
IFNK (129649892): interferon kappa [K05441]
IFNE (129650921): interferon epsilon [K05442]
IL10 (129653893): interleukin 10 [K05443]
IL19 (129653896): interleukin 19 [K05444]
IL22 (129641654): interleukin 22 [K05445]
IL26 (129641653): interleukin 26 [K05446]
GFAP (129648897): glial fibrillary acidic protein [K05640]
CDKN1A (129645971): cyclin-dependent kinase inhibitor 1A [K06625]
THPO (129644903): thrombopoietin [K06854]
MTOR (129653055): serine/threonine-protein kinase mTOR [K07203; EC 2.7.11.1]
PTPN11 (129630170): tyrosine-protein phosphatase non-receptor type 11 [K07293; EC 3.1.3.48]
CCND2 (129643727): G1/S-specific cyclin-D2 [K10151]
JAK1 (129655319): Janus kinase 1 [K11217; EC 2.7.10.2]
JAK3 (129659529): Janus kinase 3 [K11218; EC 2.7.10.2]
TYK2 (129625734): non-receptor tyrosine-protein kinase TYK2 [K11219; EC 2.7.10.2]
STAT1 (129646568): signal transducer and activator of transcription 1 [K11220]
STAT2 (129649962): signal transducer and activator of transcription 2 [K11221]
STAT4 (129646570): signal transducer and activator of transcription 4 [K11222]
129648975: signal transducer and activator of transcription 5A [K11223]
129648976: signal transducer and activator of transcription 5B [K11224]
STAT6 (129650119): signal transducer and activator of transcription 6 [K11225]
PIAS2 (129636052): E3 SUMO-protein ligase PIAS2 [K16063; EC 2.3.2.-]
PIAS3 (129654825): E3 SUMO-protein ligase PIAS3 [K16064; EC 2.3.2.-]
PIAS4 (129627612): E3 SUMO-protein ligase PIAS4 [K16065; EC 2.3.2.27]
PDGFB (129642495): platelet-derived growth factor subunit B [K17386]
PTPN2 (129635877): tyrosine-protein phosphatase non-receptor type 2 [K18026; EC 3.1.3.48]
IL27 (129637376): interleukin 27 subunit alpha [K22629]
IL31RA (129633082): interleukin 31 receptor subunit alpha [K22630]
IL20 (129654230): interleukin 20 [K22667]
IL24 (129654232): interleukin 24 [K22668]

This pathway is JAK-STAT signaling pathway - Bubalus kerabau (carabao).
KEGG pathway bke04630
Class: Environmental Information Processing > Signal transduction

The Janus kinase/signal transducers and activators of transcription (JAK/STAT) pathway is one of a handful of pleiotropic cascades used to transduce a multitude of signals for development and homeostasis in animals, from humans to flies. In mammals, the JAK/STAT pathway is the principal signaling mechanism for a wide array of cytokines and growth factors. Following the binding of cytokines to their cognate receptor, STATs are activated by members of the JAK family of tyrosine kinases. Once activated, they dimerize and translocate to the nucleus and modulate the expression of target genes. In addition to the activation of STATs, JAKs mediate the recruitment of other molecules such as the MAP kinases, PI3 kinase etc. These molecules process downstream signals via the Ras-Raf-MAP kinase and PI3 kinase pathways which results in the activation of additional transcription factors.
